A KEGG organism pathway
Organism: Macrotis lagotis (bilby) (Eukaryotes > Animals > Mammals > other Metatheria)
Genes are placed on KEGG's reference pathway by orthology. The organism may not use every step.
Only part of this genome's gene assignments is listed here.

Reaction sequence 1:
1. L-Ornithine <=> L-Glutamate 5-semialdehyde. L-Ornithine + 2-Oxoglutarate <=> L-Glutamate 5-semialdehyde + L-Glutamate (R00667, EC 2.6.1.13). Catalysed by ornithine--oxo-acid transaminase: OAT (141520593).
2. L-Glutamate 5-semialdehyde <=> (S)-1-Pyrroline-5-carboxylate. L-Glutamate 5-semialdehyde <=> (S)-1-Pyrroline-5-carboxylate + H2O (R03314). Non-enzymatic.
3. (S)-1-Pyrroline-5-carboxylate <=> L-Proline. L-Proline + NAD+ <=> (S)-1-Pyrroline-5-carboxylate + NADH + H+ (R01248, EC 1.5.1.2). Catalysed by pyrroline-5-carboxylate reductase: PYCR3 (141500082), PYCR1 (141511446), 141513202, 141513203. Alternatively: L-Proline + NADP+ <=> (S)-1-Pyrroline-5-carboxylate + NADPH + H+ (R01251, EC 1.5.1.2). Catalysed by pyrroline-5-carboxylate reductase: PYCR3, PYCR1, 141513202, 141513203.
4. L-Proline => (S)-1-Pyrroline-5-carboxylate. L-Proline + Quinone <=> (S)-1-Pyrroline-5-carboxylate + Hydroquinone (R01253, EC 1.5.5.2). Catalysed by proline dehydrogenase: PRODH (141502028).

Reaction sequence 2:
1. L-Arginine <=> Guanidinoacetate. L-Arginine + Glycine <=> L-Ornithine + Guanidinoacetate (R00565, EC 2.1.4.1). Catalysed by glycine amidinotransferase: GATM (141522158).
2. Guanidinoacetate => Creatine. S-Adenosyl-L-methionine + Guanidinoacetate <=> S-Adenosyl-L-homocysteine + Creatine (R01883, EC 2.1.1.2). Catalysed by guanidinoacetate N-methyltransferase: GAMT (141500961).
3. Creatine => Phosphocreatine. ATP + Creatine <=> ADP + Phosphocreatine (R01881, EC 2.7.3.2). Catalysed by creatine kinase: CKMT2 (141503020), CKB (141506414), CKMT1A (141520280); creatine kinase M-type: CKM (141509617).
4. Phosphocreatine => Creatinine. Phosphocreatine <=> Creatinine + Orthophosphate (R07420). Non-enzymatic.

Reaction sequence 3:
1. L-Glutamate => L-Glutamyl 5-phosphate. ATP + L-Glutamate <=> ADP + L-Glutamyl 5-phosphate (R00239, EC 2.7.2.11). Catalysed by delta-1-pyrroline-5-carboxylate synthetase: ALDH18A1 (141521114).
2. L-Glutamyl 5-phosphate => L-Glutamate 5-semialdehyde. L-Glutamate 5-semialdehyde + Orthophosphate + NADP+ <=> L-Glutamyl 5-phosphate + NADPH + H+ (R03313, EC 1.2.1.41). Catalysed by delta-1-pyrroline-5-carboxylate synthetase: ALDH18A1.
3. L-Glutamate 5-semialdehyde <=> (S)-1-Pyrroline-5-carboxylate. L-Glutamate 5-semialdehyde <=> (S)-1-Pyrroline-5-carboxylate + H2O (R03314). Non-enzymatic.
4. (S)-1-Pyrroline-5-carboxylate <=> L-Proline. Reaction R01251 (PYCR3, PYCR1, 141513202, 141513203), as in step 3 of reaction sequence 1.

Reaction sequence 4:
1. L-Arginine => L-Ornithine. L-Arginine + H2O <=> L-Ornithine + Urea (R00551, EC 3.5.3.1). Catalysed by arginase: ARG1 (141487959), ARG2 (141522555).
2. L-Ornithine => Putrescine. L-Ornithine <=> Putrescine + CO2 (R00670, EC 4.1.1.17). Catalysed by ornithine decarboxylase: 141508163.

Reaction sequence 5 (genes listed for only part of it):
1. Putrescine => N-Acetylputrescine. Reaction R01156.
2. N-Acetylputrescine => N4-Acetylaminobutanal. N-Acetylputrescine + H2O + Oxygen <=> N4-Acetylaminobutanal + Ammonia + Hydrogen peroxide (R04025, EC 1.4.3.4). Catalysed by monoamine oxidase: 141506931, MAOA (141506932).
3. N4-Acetylaminobutanal => 4-Acetamidobutanoate. N4-Acetylaminobutanal + NAD+ + H2O <=> 4-Acetamidobutanoate + NADH + H+ (R05050, EC 1.2.1.3). Catalysed by aldehyde dehydrogenase (NAD+): ALDH3A2 (141488842), ALDH1B1 (141500408), ALDH2 (141501607); aldehyde dehydrogenase family 9 member A1: ALDH9A1 (141512721); aldehyde dehydrogenase family 7 member A1: ALDH7A1 (141502442).
4. 4-Acetamidobutanoate => 4-Aminobutanoate. Reaction R01987.

Reaction sequence 6 (genes listed for only part of it):
1. L-Arginine => Agmatine. L-Arginine <=> Agmatine + CO2 (R00566, EC 4.1.1.19). Catalysed by arginine decarboxylase: AZIN2 (141508816).
2. Agmatine => Putrescine. Reaction R01157.
3. New starting compound: S-Adenosyl-L-methionine => S-Adenosylmethioninamine. S-Adenosyl-L-methionine + H+ <=> S-Adenosylmethioninamine + CO2 (R00178, EC 4.1.1.50). Catalysed by S-adenosylmethionine decarboxylase: AMD1 (141487810).
4. S-Adenosylmethioninamine + Putrescine => Spermidine. S-Adenosylmethioninamine + Putrescine <=> 5'-Methylthioadenosine + Spermidine (R01920, EC 2.5.1.16). Catalysed by spermidine synthase: SRM (141509156).

Further reactions:
* L-Glutamate 5-semialdehyde => L-Glutamate. L-Glutamate 5-semialdehyde + NADP+ + H2O <=> L-Glutamate + NADPH + H+ (R13148, EC 1.2.1.88). Catalysed by 1-pyrroline-5-carboxylate dehydrogenase: ALDH4A1 (141509065).
* L-Arginine => N(omega)-Hydroxyarginine. L-Arginine + Oxygen + NADPH + H+ <=> N(omega)-Hydroxyarginine + NADP+ + H2O (R00558, EC 1.14.13.39). Catalysed by nitric-oxide synthase, brain: NOS1 (141501699); nitric-oxide synthase, inducible: NOS2 (141488718); nitric-oxide synthase, endothelial: NOS3 (141492727).
* N(omega)-Hydroxyarginine => Nitric oxide. NADPH + 2 N(omega)-Hydroxyarginine + 2 Oxygen + H+ <=> NADP+ + 2 Nitric oxide + 2 L-Citrulline + 2 H2O (R00111, EC 1.14.13.39). Catalysed by nitric-oxide synthase, brain: NOS1; nitric-oxide synthase, inducible: NOS2; nitric-oxide synthase, endothelial: NOS3.
* 4-Guanidinobutanoate <=> 4-Aminobutanoate. 4-Guanidinobutanoate + H2O <=> 4-Aminobutanoate + Urea (R01990, EC 3.5.3.7). Catalysed by taurocyamine/4-guanidinobutanoate/3-guanidinopropanoate hydrolase: AGMAT (141509109).
* 4-Aminobutanoate => 4-Guanidinobutanoate. L-Arginine + 4-Aminobutanoate <=> L-Ornithine + 4-Guanidinobutanoate (R01989, EC 2.1.4.1). Catalysed by glycine amidinotransferase: GATM.
* 4-Aminobutanoate <=> Homocarnosine. ATP + L-Histidine + 4-Aminobutanoate <=> ADP + Orthophosphate + Homocarnosine (R01991, EC 6.3.2.11). Catalysed by carnosine synthase: CARNS1 (141518688).
* 4-Aminobutanoate => Homocarnosine. Homocarnosine + H2O <=> 4-Aminobutanoate + L-Histidine (R01992, EC 3.4.13.18, 3.4.13.20). Catalysed by beta-Ala-His dipeptidase: CNDP1 (141503369); cytosolic nonspecific dipeptidase: CNDP2 (141498254).
* Putrescine => 4-Aminobutyraldehyde. Putrescine + Oxygen + H2O <=> 4-Aminobutyraldehyde + Ammonia + Hydrogen peroxide (R01151, EC 1.4.3.22). Catalysed by diamine oxidase: AOC1 (141494074).
* 4-Aminobutyraldehyde => 4-Aminobutanoate. 4-Aminobutyraldehyde + NADP+ + H2O <=> 4-Aminobutanoate + NADPH + H+ (R01986, EC 1.2.1.3). Catalysed by aldehyde dehydrogenase (NAD+): ALDH3A2, ALDH1B1, ALDH2; aldehyde dehydrogenase family 9 member A1: ALDH9A1; aldehyde dehydrogenase family 7 member A1: ALDH7A1.
* 4-Aminobutyraldehyde => 4-Aminobutanoate. 4-Aminobutyraldehyde + NAD+ + H2O <=> 4-Aminobutanoate + NADH + H+ (R02549, EC 1.2.1.3). Catalysed by aldehyde dehydrogenase (NAD+): ALDH3A2, ALDH1B1, ALDH2; aldehyde dehydrogenase family 9 member A1: ALDH9A1; aldehyde dehydrogenase family 7 member A1: ALDH7A1.
* Putrescine => N-Acetylputrescine. Acetyl-CoA + Putrescine <=> CoA + N-Acetylputrescine (R01154, EC 2.3.1.57). Catalysed by diamine N-acetyltransferase: SAT1 (141506996).
* S-Adenosylmethioninamine + Spermidine => Spermine. S-Adenosylmethioninamine + Spermidine <=> 5'-Methylthioadenosine + Spermine (R02869, EC 2.5.1.22). Catalysed by spermine synthase: SMS (141507003).
* L-Glutamate 5-semialdehyde => L-Glutamate. L-Glutamate 5-semialdehyde + NAD+ + H2O <=> L-Glutamate + NADH + H+ (R00245, EC 1.2.1.88). Catalysed by 1-pyrroline-5-carboxylate dehydrogenase: ALDH4A1.
* (S)-1-Pyrroline-5-carboxylate => L-Glutamate. (S)-1-Pyrroline-5-carboxylate + NAD+ + 2 H2O <=> L-Glutamate + NADH + H+ (R00707, EC 1.2.1.88). Catalysed by 1-pyrroline-5-carboxylate dehydrogenase: ALDH4A1.
* L-Proline => Hydroxyproline. L-Proline + 2-Oxoglutarate + Oxygen <=> Hydroxyproline + Succinate + CO2 (R01252, EC 1.14.11.2). Catalysed by prolyl 4-hydroxylase: P4HA2 (141506471), P4HA3 (141508337), P4HA1 (141520893).
* Hydroxyproline => L-1-Pyrroline-3-hydroxy-5-carboxylate. Hydroxyproline + Quinone <=> L-1-Pyrroline-3-hydroxy-5-carboxylate + Hydroquinone (R03295, EC 1.5.5.3). Catalysed by hydroxyproline dehydrogenase: PRODH2 (141509365).
* L-1-Pyrroline-3-hydroxy-5-carboxylate => Hydroxyproline. Hydroxyproline + NAD+ <=> L-1-Pyrroline-3-hydroxy-5-carboxylate + NADH + H+ (R03291, EC 1.5.1.2). Catalysed by pyrroline-5-carboxylate reductase: PYCR3, PYCR1, 141513202, 141513203.
* L-1-Pyrroline-3-hydroxy-5-carboxylate => Hydroxyproline. Hydroxyproline + NADP+ <=> L-1-Pyrroline-3-hydroxy-5-carboxylate + NADPH + H+ (R03293, EC 1.5.1.2). Catalysed by pyrroline-5-carboxylate reductase: PYCR3, PYCR1, 141513202, 141513203.
* L-4-Hydroxyglutamate semialdehyde => L-erythro-4-Hydroxyglutamate. L-erythro-4-Hydroxyglutamate + NADH + H+ <=> L-4-Hydroxyglutamate semialdehyde + NAD+ + H2O (R05051, EC 1.2.1.88). Catalysed by 1-pyrroline-5-carboxylate dehydrogenase: ALDH4A1.
* L-erythro-4-Hydroxyglutamate => (4R)-4-Hydroxy-2-oxoglutarate. L-erythro-4-Hydroxyglutamate + 2-Oxoglutarate <=> (4R)-4-Hydroxy-2-oxoglutarate + L-Glutamate (R05052, EC 2.6.1.1). Catalysed by aspartate aminotransferase, cytoplasmic: GOT1L1 (141514301), 141514983, GOT1 (141521062); aspartate aminotransferase, mitochondrial: GOT2 (141496594), 141497476.
* (4R)-4-Hydroxy-2-oxoglutarate => Glyoxylate + Pyruvate. (4R)-4-Hydroxy-2-oxoglutarate <=> Pyruvate + Glyoxylate (R00471, EC 4.1.3.16). Catalysed by 4-hydroxy-2-oxoglutarate aldolase: HOGA1 (141521081).
* L-1-Pyrroline-3-hydroxy-5-carboxylate => L-erythro-4-Hydroxyglutamate. L-1-Pyrroline-3-hydroxy-5-carboxylate + NAD+ + 2 H2O <=> L-erythro-4-Hydroxyglutamate + NADH + H+ (R04444, EC 1.2.1.88). Catalysed by 1-pyrroline-5-carboxylate dehydrogenase: ALDH4A1.
* L-1-Pyrroline-3-hydroxy-5-carboxylate => L-erythro-4-Hydroxyglutamate. L-1-Pyrroline-3-hydroxy-5-carboxylate + NADP+ + 2 H2O <=> L-erythro-4-Hydroxyglutamate + NADPH + H+ (R04445, EC 1.2.1.88). Catalysed by 1-pyrroline-5-carboxylate dehydrogenase: ALDH4A1.
* D-Proline => 1-Pyrroline-2-carboxylate. D-Proline + Oxygen <=> 1-Pyrroline-2-carboxylate + Hydrogen peroxide (R02894, EC 1.4.3.3). Catalysed by D-amino-acid oxidase: DAO (141501786).
* Peptide => L-Proline. Peptide + H2O <=> L-Proline + Peptide (R00135, EC 3.4.11.5). Catalysed by cytosol aminopeptidase: LAP3 (141518058).
* trans-3-Hydroxy-L-proline => 1-Pyrroline-2-carboxylate. trans-3-Hydroxy-L-proline <=> 1-Pyrroline-2-carboxylate + H2O (R04374, EC 4.2.1.77). Catalysed by trans-L-3-hydroxyproline dehydratase: L3HYPDH (141522458).

This pathway is Arginine and proline metabolism - Macrotis lagotis (bilby).
KEGG pathway mlao00330
Class: Metabolism > Amino acid metabolism

Modules complete in this genome:
* Polyamine biosynthesis, arginine => ornithine => putrescine (M00134)
* GABA biosynthesis, eukaryotes, putrescine => GABA (M00135)
* Creatine pathway (M00047)
* Proline biosynthesis, glutamate => proline (M00015)
* Proline degradation, proline => glutamate (M00970)
* Proline metabolism (M00972)
